Organism: Aureobasidium melanogenum CBS 110374. Proteins placed by automatic annotation (unreviewed entries).

Sub-pathway: phenylpyruvate from prephenate
Step 1 of 1: prephenate dehydratase (EC 4.2.1.51). Genes: M437DRAFT_75990 (A0A074VMT2)
  prephenate + H(+) = 3-phenylpyruvate + CO2 + H2O [RHEA:21648]

Pathway: L-phenylalanine biosynthesis (amino-acid biosynthesis) in Aureobasidium melanogenum CBS 110374.
